Ubiquinone and other terpenoid-quinone biosynthesis in Lelliottia amnigena
Subsystem of Lelliottia_amnigena_S32_bc32_testmultiplegenomes (TheMEMOLab/SalmonMicrobialGenomeAtlas_SMGA), a genome-scale metabolic model of Lelliottia amnigena. It holds 17 reactions and 35 genes.
The model file names no subsystems; reactions are grouped by the subsystem or pathway that their identifiers have in BiGG, VMH, KEGG or MetaCyc, so a group may be only a fragment of its pathway.

- 2-Oxoglutarate + L-Tyrosine <=> L-Glutamate + 3-(4-Hydroxyphenyl)pyruvate in the cytosol. L tyrosine 2 oxoglutarate aminotransferase (EC 2.6.1.1, 2.6.1.5, 2.6.1.57), encoded by (Lelliottia_amnigena_S32_bc32__testmultiplegenomes.RAST.CDS.2249 or Lelliottia_amnigena_S32_bc32__testmultiplegenomes.RAST.CDS.2250) or (Lelliottia_amnigena_S32_bc32__testmultiplegenomes.RAST.CDS.2250 or Lelliottia_amnigena_S32_bc32__testmultiplegenomes.RAST.CDS.2249) or (Lelliottia_amnigena_S32_bc32__testmultiplegenomes.RAST.CDS.1271 or Lelliottia_amnigena_S32_bc32__testmultiplegenomes.RAST.CDS.1931 or Lelliottia_amnigena_S32_bc32__testmultiplegenomes.RAST.CDS.864 or Lelliottia_amnigena_S32_bc32__testmultiplegenomes.RAST.CDS.863 or Lelliottia_amnigena_S32_bc32__testmultiplegenomes.RAST.CDS.5830 or Lelliottia_amnigena_S32_bc32__testmultiplegenomes.RAST.CDS.5832 or Lelliottia_amnigena_S32_bc32__testmultiplegenomes.RAST.CDS.1438 or Lelliottia_amnigena_S32_bc32__testmultiplegenomes.RAST.CDS.1450 or Lelliottia_amnigena_S32_bc32__testmultiplegenomes.RAST.CDS.5831 or Lelliottia_amnigena_S32_bc32__testmultiplegenomes.RAST.CDS.1272) or Lelliottia_amnigena_S32_bc32__testmultiplegenomes.RAST.CDS.4760.
- Chorismate => Pyruvate + 4-Hydroxybenzoate in the cytosol. chorismate pyruvate lyase 4 hydroxybenzoate forming (EC 4.1.3.40), encoded by Lelliottia_amnigena_S32_bc32__testmultiplegenomes.RAST.CDS.2269.
- 4-Hydroxybenzoate + All-trans-Octaprenyl diphosphate => H+ + Diphosphate + 3-Octaprenyl-4-hydroxybenzoate in the cytosol. all trans octaprenyl diphosphate 4 hydroxybenzoate 3 octaprenyltransferase (EC 2.5.1.-, 2.5.1.39), encoded by Lelliottia_amnigena_S32_bc32__testmultiplegenomes.RAST.CDS.2268.
- H+ + 3-Octaprenyl-4-hydroxybenzoate => CO2 + 2-Octaprenylphenol in the cytosol. 3 octaprenyl 4 hydroxybenzoate carboxy lyase (EC 4.1.1.-), encoded by Lelliottia_amnigena_S32_bc32__testmultiplegenomes.RAST.CDS.2902 or Lelliottia_amnigena_S32_bc32__testmultiplegenomes.RAST.CDS.2901.
- H+ + O2 + NADPH + 2-Octaprenylphenol => H2O + NADP+ + 2-Octaprenyl-6-hydroxyphenol in the cytosol. R04987 (EC 1.14.13.-), encoded by Lelliottia_amnigena_S32_bc32__testmultiplegenomes.RAST.CDS.3757 or Lelliottia_amnigena_S32_bc32__testmultiplegenomes.RAST.CDS.3756 or Lelliottia_amnigena_S32_bc32__testmultiplegenomes.RAST.CDS.3755.
- S-Adenosyl-L-methionine + 2-Octaprenyl-6-hydroxyphenol <=> H+ + S-Adenosyl-L-homocysteine + 2-Octaprenyl-6-methoxyphenol in the cytosol. S adenosyl L methionine 3 all trans octaprenylbenzene 1 2 diol 2 O methyltransferase (EC 2.1.1.222), encoded by Lelliottia_amnigena_S32_bc32__testmultiplegenomes.RAST.CDS.4519 or Lelliottia_amnigena_S32_bc32__testmultiplegenomes.RAST.CDS.4519.
- O2 + NADPH + 2-Octaprenyl-6-methoxyphenol => H2O + H+ + NADP+ + 2-Octaprenyl-6-methoxy-1,4-benzoquinone in the cytosol. R04989 (EC 1.14.13.-), encoded by Lelliottia_amnigena_S32_bc32__testmultiplegenomes.RAST.CDS.3753 or Lelliottia_amnigena_S32_bc32__testmultiplegenomes.RAST.CDS.3754.
- S-Adenosyl-L-methionine + 2-Octaprenyl-6-methoxy-1,4-benzoquinone => H+ + S-Adenosyl-L-homocysteine + 2-Octaprenyl-3-methyl-6-methoxy-1,4-benzoquinone in the cytosol. R_rxn03397 (EC 2.1.1.201), encoded by Lelliottia_amnigena_S32_bc32__testmultiplegenomes.RAST.CDS.2891.
- H+ + O2 + NADPH + 2-Octaprenyl-3-methyl-6-methoxy-1,4-benzoquinone => H2O + NADP+ + ocmhmxbq in the cytosol. 2 Octaprenyl 3 methyl 6 methoxy 1 4 benzoquinone NADPH2 oxygen oxidoreductase (EC 1.14.13.-), encoded by Lelliottia_amnigena_S32_bc32__testmultiplegenomes.RAST.CDS.1161 or Lelliottia_amnigena_S32_bc32__testmultiplegenomes.RAST.CDS.1160.
- S-Adenosyl-L-methionine + ocmhmxbq <=> H+ + S-Adenosyl-L-homocysteine + Ubiquinone-8 in the cytosol. R05614 (EC 2.1.1.64), encoded by Lelliottia_amnigena_S32_bc32__testmultiplegenomes.RAST.CDS.4519 or Lelliottia_amnigena_S32_bc32__testmultiplegenomes.RAST.CDS.4519.
- 4-Hydroxybenzoate + atnodp => H+ + Diphosphate + nprnlhb in the cytosol. solanesyl diphosphate 4 hydroxybenzoate nonaprenyltransferase (EC 2.5.1.39), encoded by Lelliottia_amnigena_S32_bc32__testmultiplegenomes.RAST.CDS.2268.
- Chorismate <=> Isochorismate in the cytosol. chorismate hydroxymutase (EC 5.4.4.2, 5.4.99.6), encoded by (Lelliottia_amnigena_S32_bc32__testmultiplegenomes.RAST.CDS.1249 or Lelliottia_amnigena_S32_bc32__testmultiplegenomes.RAST.CDS.1250) or (Lelliottia_amnigena_S32_bc32__testmultiplegenomes.RAST.CDS.1250 or Lelliottia_amnigena_S32_bc32__testmultiplegenomes.RAST.CDS.1249 or Lelliottia_amnigena_S32_bc32__testmultiplegenomes.RAST.CDS.4500) or Lelliottia_amnigena_S32_bc32__testmultiplegenomes.RAST.CDS.4500 or (Lelliottia_amnigena_S32_bc32__testmultiplegenomes.RAST.CDS.1250 or Lelliottia_amnigena_S32_bc32__testmultiplegenomes.RAST.CDS.1249).
- H+ + 2-Oxoglutarate + Isochorismate => CO2 + 2s5epchc in the cytosol. 2 succinyl 5 enolpyruvyl 6 hydroxy 3 cyclohexene 1 carboxylate synthase (EC 2.2.1.9), encoded by Lelliottia_amnigena_S32_bc32__testmultiplegenomes.RAST.CDS.4501 or Lelliottia_amnigena_S32_bc32__testmultiplegenomes.RAST.CDS.4502.
- 2s5epchc => Pyruvate + 2-Succinyl-6-hydroxy-2,4-cyclohexadiene-1-carboxylate in the cytosol. 2 succinyl 6 hydroxy 2 4 cyclohexadiene 1 carboxylate synthase (EC 4.2.99.20), encoded by Lelliottia_amnigena_S32_bc32__testmultiplegenomes.RAST.CDS.4503.
- 2-Succinyl-6-hydroxy-2,4-cyclohexadiene-1-carboxylate => H2O + O-Succinylbenzoate in the cytosol. 1R 6R 6 hydroxy 2 succinylcyclohexa 2 4 diene 1 carboxylate hydrolyase 2 succinylbenzoate forming (EC 4.2.1.113), encoded by Lelliottia_amnigena_S32_bc32__testmultiplegenomes.RAST.CDS.4505.
- ATP + CoA + O-Succinylbenzoate => H+ + Diphosphate + AMP + O-Succinylbenzoyl-CoA in the cytosol. O Succinylbenzoate CoA ligase AMP forming (EC 6.2.1.26), encoded by Lelliottia_amnigena_S32_bc32__testmultiplegenomes.RAST.CDS.4506.
- H+ + O-Succinylbenzoyl-CoA => H2O + dhnacoa in the cytosol. 4 2 carboxyphenyl 4 oxobutanoyl CoA dehydratase cyclizing (EC 4.1.3.36), encoded by Lelliottia_amnigena_S32_bc32__testmultiplegenomes.RAST.CDS.4504.

Genes: Lelliottia_amnigena_S32_bc32__testmultiplegenomes.RAST.CDS.2249, Lelliottia_amnigena_S32_bc32__testmultiplegenomes.RAST.CDS.2250, Lelliottia_amnigena_S32_bc32__testmultiplegenomes.RAST.CDS.1271, Lelliottia_amnigena_S32_bc32__testmultiplegenomes.RAST.CDS.1931, Lelliottia_amnigena_S32_bc32__testmultiplegenomes.RAST.CDS.864, Lelliottia_amnigena_S32_bc32__testmultiplegenomes.RAST.CDS.863, Lelliottia_amnigena_S32_bc32__testmultiplegenomes.RAST.CDS.5830, Lelliottia_amnigena_S32_bc32__testmultiplegenomes.RAST.CDS.5832, Lelliottia_amnigena_S32_bc32__testmultiplegenomes.RAST.CDS.1438, Lelliottia_amnigena_S32_bc32__testmultiplegenomes.RAST.CDS.1450, Lelliottia_amnigena_S32_bc32__testmultiplegenomes.RAST.CDS.5831, Lelliottia_amnigena_S32_bc32__testmultiplegenomes.RAST.CDS.1272, Lelliottia_amnigena_S32_bc32__testmultiplegenomes.RAST.CDS.4760, Lelliottia_amnigena_S32_bc32__testmultiplegenomes.RAST.CDS.2269, Lelliottia_amnigena_S32_bc32__testmultiplegenomes.RAST.CDS.1249, Lelliottia_amnigena_S32_bc32__testmultiplegenomes.RAST.CDS.1250, Lelliottia_amnigena_S32_bc32__testmultiplegenomes.RAST.CDS.4500, Lelliottia_amnigena_S32_bc32__testmultiplegenomes.RAST.CDS.4506, Lelliottia_amnigena_S32_bc32__testmultiplegenomes.RAST.CDS.4505, Lelliottia_amnigena_S32_bc32__testmultiplegenomes.RAST.CDS.2902, Lelliottia_amnigena_S32_bc32__testmultiplegenomes.RAST.CDS.2901, Lelliottia_amnigena_S32_bc32__testmultiplegenomes.RAST.CDS.3757, Lelliottia_amnigena_S32_bc32__testmultiplegenomes.RAST.CDS.3756, Lelliottia_amnigena_S32_bc32__testmultiplegenomes.RAST.CDS.3755, Lelliottia_amnigena_S32_bc32__testmultiplegenomes.RAST.CDS.4519, Lelliottia_amnigena_S32_bc32__testmultiplegenomes.RAST.CDS.3753, Lelliottia_amnigena_S32_bc32__testmultiplegenomes.RAST.CDS.3754, Lelliottia_amnigena_S32_bc32__testmultiplegenomes.RAST.CDS.2891, Lelliottia_amnigena_S32_bc32__testmultiplegenomes.RAST.CDS.2268, Lelliottia_amnigena_S32_bc32__testmultiplegenomes.RAST.CDS.1161, Lelliottia_amnigena_S32_bc32__testmultiplegenomes.RAST.CDS.1160, Lelliottia_amnigena_S32_bc32__testmultiplegenomes.RAST.CDS.4504, Lelliottia_amnigena_S32_bc32__testmultiplegenomes.RAST.CDS.4501, Lelliottia_amnigena_S32_bc32__testmultiplegenomes.RAST.CDS.4502, Lelliottia_amnigena_S32_bc32__testmultiplegenomes.RAST.CDS.4503